A KEGG organism pathway
Organism: Peromyscus maniculatus bairdii (prairie deer mouse) (Eukaryotes > Animals > Mammals > Rodents)
The steps and any description are KEGG's general ones. This genome's genes are matched to them by orthology.
Only part of this genome's gene assignments is listed here.

Interactions and regulation (reference wiring, genes placed by orthology):
* L-Adrenaline activates Adrb1/Adrb2/Adrb3.
* L-Noradrenaline activates Adrb1/Adrb2/Adrb3.
* Prostaglandin E2 activates Ptger2/Ptger4.
* Adenosine activates Adora1.
* Adora1 activates Gnai3 group (Gnai3, Gnai1, Gnai2, 121821210 [GNAI]).
* Gnai3 group inhibits Adcy5/Adcy6.
* Adcy5/Adcy6 activates 3',5'-Cyclic AMP.
* 3',5'-Cyclic AMP activates Prkaca/Prkacb.
* Prkaca/Prkacb activates Creb1 and Kcnma1.
* Creb1 induces expression of Ren.
* Adcyap1 activates Adcyap1r1.
* Calcium cation inhibits Adcy5/Adcy6.
* Edn1/Edn3 activates Ednra.
* Ednra activates Gnaq.
* Ednra inhibits Kcnj2.
* Gnaq activates Plcb3 group (Plcb3, Plcb2, Plcb4, Plcb1).
* Plcb3 group activates D-myo-Inositol 1,4,5-trisphosphate.
* D-myo-Inositol 1,4,5-trisphosphate activates Itpr1/Itpr2.
* Agtr1/102915006 [AGTR1] activates Angiotensin II.
* Agtr1/102915006 [AGTR1] activates Gnaq.
* Calcium cation activates Pde1a/Pde1b/Pde1c and Calm3 group (Calm3, Calm1, Calm2, Calml4, 102911961 [CALM], 102913850 [CALM]).
* Calm3 group activates Ppp3cb group (Ppp3cb, Ppp3cc, Ppp3ca, Ppp3r1, Ppp3r2, 143274365 [PPP3R]).
* Nitric oxide activates Gucy1a2 group (Gucy1a2, Gucy1a1, Gucy1b1, 102902817 [GUCY1B]).
* Gucy1a2 group activates 3',5'-Cyclic GMP.
* 3',5'-Cyclic GMP inhibits Pde3a/Pde3b.
* Nppa activates Npr1.
* Npr1 activates 3',5'-Cyclic GMP.

Genes:
* 102913648: peptidyl-dipeptidase A [K01283; EC 3.4.15.1]
* Ace (102928060): (RefSeq) angiotensin-converting enzyme isoform X1 [K01283; EC 3.4.15.1]
* Ctsb (102906663): cathepsin B [K01363; EC 3.4.22.1]
* Ren (102920476): renin [K01380; EC 3.4.23.15]
* Calm3 (102902744): (RefSeq) calmodulin-3 [K02183]
* Calm1 (102911036): (RefSeq) calmodulin-1 [K02183]
* 102911961: calmodulin-like protein 3 [K02183]
* 102913850: uncharacterized protein LOC102913850 [K02183]
* Calm2 (102921473): (RefSeq) calmodulin-2 isoform X3 [K02183]
* Calml4 (102928178): (RefSeq) calmodulin-like protein 4 isoform X2 [K02183]
* Adrb1 (102903709): adrenergic receptor beta-1 [K04141]
* Adrb2 (102921054): adrenergic receptor beta-2 [K04142]
* Adrb3 (102925544): adrenergic receptor beta-3 [K04143]
* Agtr1 (102911541): angiotensin II receptor type 1 [K04166]
* 102915006: angiotensin II receptor type 1 [K04166]
* Ednra (102920160): endothelin receptor type A [K04197]
* Ptger2 (102922955): prostaglandin E receptor 2 [K04259]
* Ptger4 (102911271): prostaglandin E receptor 4 [K04261]
* Adora1 (102924555): adenosine receptor A1 [K04265]
* Prkaca (102906259): (RefSeq) cAMP-dependent protein kinase catalytic subunit alpha isoform X1 [K04345; EC 2.7.11.11]
* Prkacb (102911827): (RefSeq) cAMP-dependent protein kinase catalytic subunit beta isoform X1 [K04345; EC 2.7.11.11]
* Ppp3cb (102907145): serine/threonine-protein phosphatase 2B catalytic subunit [K04348; EC 3.1.3.16]
* Ppp3cc (102910588): serine/threonine-protein phosphatase 2B catalytic subunit [K04348; EC 3.1.3.16]
* Ppp3ca (102921678): serine/threonine-protein phosphatase 2B catalytic subunit [K04348; EC 3.1.3.16]
* Adcyap1r1 (102926641): pituitary adenylate cyclase-activating polypeptide type I receptor [K04587]
* Gnai3 (102914228): guanine nucleotide-binding protein G(i) subunit alpha [K04630]
* Gnai1 (102926351): guanine nucleotide-binding protein G(i) subunit alpha [K04630]
* Gnai2 (102928816): guanine nucleotide-binding protein G(i) subunit alpha [K04630]
* 121821210: guanine nucleotide-binding protein G(i) subunit alpha [K04630]
* Gnaq (102910077): guanine nucleotide-binding protein G(q) subunit alpha [K04634]
* Cacna1c (102912159): voltage-dependent calcium channel L type alpha-1C [K04850]
* Cacna1d (102927026): voltage-dependent calcium channel L type alpha-1D [K04851]
* Cacna1f (102915537): voltage-dependent calcium channel L type alpha-1F [K04853]
* Cacna1s (102910259): voltage-dependent calcium channel L type alpha-1S [K04857]
* Kcnma1 (102922085): potassium large conductance calcium-activated channel subfamily M alpha member 1 [K04936]
* Itpr1 (102906226): inositol 1,4,5-triphosphate receptor type 1 [K04958]
* Itpr2 (102915286): inositol 1,4,5-triphosphate receptor type 2 [K04959]
* Kcnj2 (102908278): potassium inwardly-rectifying channel subfamily J member 2 [K04996]
* Edn3 (102922758): endothelin-3 [K05227]
* Adcyap1 (102928457): pituitary adenylate cyclase-activating polypeptide [K05262]
* Plcb3 (102908345): phosphatidylinositol phospholipase C, beta [K05858; EC 3.1.4.11]
* Plcb2 (102920318): phosphatidylinositol phospholipase C, beta [K05858; EC 3.1.4.11]
* Plcb4 (102921461): phosphatidylinositol phospholipase C, beta [K05858; EC 3.1.4.11]
* Plcb1 (102921769): phosphatidylinositol phospholipase C, beta [K05858; EC 3.1.4.11]
* Creb1 (102909153): cyclic AMP-responsive element-binding protein 1 [K05870]
* Ppp3r1 (102909152): serine/threonine-protein phosphatase 2B regulatory subunit [K06268]
* Ppp3r2 (102910627): serine/threonine-protein phosphatase 2B regulatory subunit [K06268]
* 143274365: serine/threonine-protein phosphatase 2B regulatory subunit [K06268]
* Adcy5 (102925762): adenylate cyclase 5 [K08045; EC 4.6.1.1]
* Adcy6 (102911359): adenylate cyclase 6 [K08046; EC 4.6.1.1]
* Agt (102926969): angiotensinogen [K09821]
* Gucy1a2 (102906973): guanylate cyclase soluble subunit alpha [K12318; EC 4.6.1.2]
* Gucy1a1 (102916648): guanylate cyclase soluble subunit alpha [K12318; EC 4.6.1.2]
* 102902817: guanylate cyclase soluble subunit beta [K12319; EC 4.6.1.2]
* Gucy1b1 (102916104): guanylate cyclase soluble subunit beta [K12319; EC 4.6.1.2]
* Npr1 (102922973): (RefSeq) atrial natriuretic peptide receptor 1 [K12323; EC 4.6.1.2]
* Nppa (102909839): natriuretic peptide A [K12334]
* Pde3b (102919274): cGMP-inhibited 3',5'-cyclic phosphodiesterase B [K13296; EC 3.1.4.17]
* Pde1a (102917935): calcium/calmodulin-dependent 3',5'-cyclic nucleotide phosphodiesterase [K13755; EC 3.1.4.17]
* Pde1b (102924325): calcium/calmodulin-dependent 3',5'-cyclic nucleotide phosphodiesterase [K13755; EC 3.1.4.17]
* Pde1c (102927108): calcium/calmodulin-dependent 3',5'-cyclic nucleotide phosphodiesterase [K13755; EC 3.1.4.17]
* 143266687: calcium release-activated calcium channel protein 1 [K16056]
* Edn1 (102927882): endothelin-1 [K16366]
* Pde3a (102910648): cGMP-inhibited 3',5'-cyclic phosphodiesterase A [K19021; EC 3.1.4.17]
* Prkg2 (102905766): (RefSeq) cGMP-dependent protein kinase 2 isoform X1 [K19477; EC 2.7.11.12]

Name of this pathway: Renin secretion - Peromyscus maniculatus bairdii (prairie deer mouse)
KEGG pathway pmav04924
Class: Organismal Systems > Endocrine system

The aspartyl-protease renin is the key regulator of the renin-angiotensin-aldosterone system, which is critically involved in extracellular fluid volume and blood pressure homeostasis of the body. Renin is synthesized, stored in, and released into circulation by the juxtaglomerular (JG) cells of the kidney. Secretion of renin from JG cells at the organ level is controlled by the four main mechanisms: the sympathetic nervous system, the local JG apparatus baroreflex, the macula densa mechanism, and several hormones acting locally within the JG apparatus. Renin secretion at the level of renal JG cells appears to be controlled mainly by classic second messengers, namely cAMP, cGMP, and free cytosolic calcium concentration. While cAMP generally stimulates renin release and the intracellular calcium concentration suppresses the exocytosis of renin, the effects of cGMP in the regulation of the renin system are more complex as it both may stimulate or inhibit renin release.
